# Chromatin organisation > histone chaperone activities > CAF1 histone chaperone complex > component CAF1c/MSI

Organism: Digitaria exilis
Source: MapMan bin assignment (PLAZA 5.0)

Genes assigned to this bin (5):
- Dexi2A01G0024560
- Dexi2B01G0023260
- Dexi5A01G0024880
- Dexi5B01G0025100
- Dexi9B01G0012940

Identifier: 12.2.1.3
Parent bin: Chromatin organisation > histone chaperone activities > CAF1 histone chaperone complex
